LPS lipid A biosynthesis in Pusillimonas minor

Class: Bacterial outer membrane biogenesis. Proteins placed by automatic annotation (unreviewed entries).

Member: UDP-N-acetylglucosamine diphosphorylase (EC 2.7.7.23); glucosamine-1-phosphate N-acetyltransferase (EC 2.3.1.157). Genes: glmU (GTU67_08690, A0A842HQ52)
  N-acetyl-alpha-D-glucosamine 1-phosphate + UTP + H(+) = UDP-N-acetyl-alpha-D-glucosamine + diphosphate [RHEA:13509]
  alpha-D-glucosamine 1-phosphate + acetyl-CoA = N-acetyl-alpha-D-glucosamine 1-phosphate + CoA + H(+) [RHEA:13725]
Member: UDP-3-O-(3-hydroxymyristoyl)glucosamine N-acyltransferase (EC 2.3.1.191). Genes: lpxD (GTU67_05745, A0A842HKZ4)
  a UDP-3-O-[(3R)-3-hydroxyacyl]-alpha-D-glucosamine + a (3R)-hydroxyacyl-[ACP] = a UDP-2-N,3-O-bis[(3R)-3-hydroxyacyl]-alpha-D-glucosamine + holo-[ACP] + H(+) [RHEA:53836]
Member: lipid-A-disaccharide synthase (EC 2.4.1.182). Genes: lpxB (GTU67_05760, A0A842HNX8)
  a lipid X + a UDP-2-N,3-O-bis[(3R)-3-hydroxyacyl]-alpha-D-glucosamine = a lipid A disaccharide + UDP + H(+) [RHEA:67828]
